Organism: Mus musculus
Source: Rat Genome Database disease ontology annotations
Evidence codes: ISO sequence orthology

Genes annotated directly (1):
- Atp1a1 (ATPase, Na+/K+ transporting, alpha 1 polypeptide): ISO from OMIM; ISO from ClinVar PMID:17576681

Disease: Charcot-Marie-Tooth disease type 2DD
A Charcot-Marie-Tooth disease type 2 characterized by neuropathy mainly affecting the lower limbs that has material basis in heterozygous mutation in the ATP1A1 gene on chromosome 1p13.1.
Identifier: DOID:0111558
Synonyms: ATP1A1-related autosomal dominant Charcot-Marie-Tooth disease type 2; ATP1A1-related CMT2; Charcot-Marie-Tooth disease, axonal, type 2DD; Charcot-Marie-Tooth neuropathy, type 2DD; CMT2DD
Parent terms: is a Charcot-Marie-Tooth disease type 2; is a autosomal dominant disease
